Pathway: Aminoacyl-tRNA biosynthesis - Marixanthomonas sp. SCSIO 43207
KEGG pathway marx00970
Organism: Marixanthomonas sp. SCSIO 43207 (Prokaryotes > Bacteria > Bacteroidota > Marixanthomonas)
Derived from the reference map by orthology, which does not show that the pathway is active here.
Class: Genetic Information Processing > Translation

Reactions:
* L-Tyrosine => L-Tyrosyl-tRNA(Tyr). ATP + L-Tyrosine + tRNA(Tyr) <=> AMP + Diphosphate + L-Tyrosyl-tRNA(Tyr) (R02918, EC 6.1.1.1). Catalysed by tyrosyl-tRNA synthetase: INR76_05205.
* L-Alanine => L-Alanyl-tRNA. ATP + L-Alanine + tRNA(Ala) <=> AMP + Diphosphate + L-Alanyl-tRNA (R03038, EC 6.1.1.7). Catalysed by alanyl-tRNA synthetase: alaS (INR76_01830).
* L-Arginine => L-Arginyl-tRNA(Arg). ATP + L-Arginine + tRNA(Arg) <=> AMP + Diphosphate + L-Arginyl-tRNA(Arg) (R03646, EC 6.1.1.19). Catalysed by arginyl-tRNA synthetase: INR76_07375.
* L-Asparagine => L-Asparaginyl-tRNA(Asn). ATP + L-Asparagine + tRNA(Asn) <=> AMP + Diphosphate + L-Asparaginyl-tRNA(Asn) (R03648, EC 6.1.1.22). Catalysed by asparaginyl-tRNA synthetase: asnS (INR76_02865).
* L-Cysteine => L-Cysteinyl-tRNA(Cys). ATP + L-Cysteine + tRNA(Cys) <=> AMP + Diphosphate + L-Cysteinyl-tRNA(Cys) (R03650, EC 6.1.1.16). Catalysed by cysteinyl-tRNA synthetase: INR76_00980.
* L-Glutamine => Glutaminyl-tRNA. ATP + L-Glutamine + tRNA(Gln) <=> AMP + Diphosphate + Glutaminyl-tRNA (R03652, EC 6.1.1.18). Catalysed by glutaminyl-tRNA synthetase: INR76_04095.
* Glycine => Glycyl-tRNA(Gly). ATP + Glycine + tRNA(Gly) <=> AMP + Diphosphate + Glycyl-tRNA(Gly) (R03654, EC 6.1.1.14). Catalysed by glycyl-tRNA synthetase: INR76_03165.
* L-Histidine => L-Histidyl-tRNA(His). ATP + L-Histidine + tRNA(His) <=> AMP + Diphosphate + L-Histidyl-tRNA(His) (R03655, EC 6.1.1.21). Catalysed by histidyl-tRNA synthetase: INR76_12185.
* L-Isoleucine => L-Isoleucyl-tRNA(Ile). ATP + L-Isoleucine + tRNA(Ile) <=> AMP + Diphosphate + L-Isoleucyl-tRNA(Ile) (R03656, EC 6.1.1.5). Catalysed by isoleucyl-tRNA synthetase: INR76_04730.
* L-Leucine => L-Leucyl-tRNA. ATP + L-Leucine + tRNA(Leu) <=> AMP + Diphosphate + L-Leucyl-tRNA (R03657, EC 6.1.1.4). Catalysed by leucyl-tRNA synthetase: INR76_05150.
* L-Lysine => L-Lysyl-tRNA. ATP + L-Lysine + tRNA(Lys) <=> AMP + Diphosphate + L-Lysyl-tRNA (R03658, EC 6.1.1.6). Catalysed by lysyl-tRNA synthetase, class II: lysS (INR76_06820).
* L-Methionine => L-Methionyl-tRNA. ATP + L-Methionine + tRNA(Met) <=> AMP + Diphosphate + L-Methionyl-tRNA (R03659, EC 6.1.1.10). Catalysed by methionyl-tRNA synthetase: metG (INR76_04830).
* L-Methionyl-tRNA + 10-Formyltetrahydrofolate <=> Tetrahydrofolate + N-Formylmethionyl-tRNA (R03940, EC 2.1.2.9). Catalysed by methionyl-tRNA formyltransferase: INR76_12100.
* L-Phenylalanine => L-Phenylalanyl-tRNA(Phe). ATP + L-Phenylalanine + tRNA(Phe) <=> AMP + Diphosphate + L-Phenylalanyl-tRNA(Phe) (R03660, EC 6.1.1.20). Catalysed by phenylalanyl-tRNA synthetase alpha chain: pheS (INR76_04295); phenylalanyl-tRNA synthetase beta chain: INR76_09210.
* L-Proline => L-Prolyl-tRNA(Pro). ATP + L-Proline + tRNA(Pro) <=> AMP + Diphosphate + L-Prolyl-tRNA(Pro) (R03661, EC 6.1.1.15). Catalysed by prolyl-tRNA synthetase: INR76_01065.
* L-Serine => L-Seryl-tRNA(Ser). ATP + L-Serine + tRNA(Ser) <=> AMP + Diphosphate + L-Seryl-tRNA(Ser) (R03662, EC 6.1.1.11). Catalysed by seryl-tRNA synthetase: serS (INR76_05430).
* L-Threonine => L-Threonyl-tRNA(Thr). ATP + L-Threonine + tRNA(Thr) <=> AMP + Diphosphate + L-Threonyl-tRNA(Thr) (R03663, EC 6.1.1.3). Catalysed by threonyl-tRNA synthetase: thrS (INR76_08765).
* L-Tryptophan => L-Tryptophanyl-tRNA(Trp). ATP + L-Tryptophan + tRNA(Trp) <=> AMP + Diphosphate + L-Tryptophanyl-tRNA(Trp) (R03664, EC 6.1.1.2). Catalysed by tryptophanyl-tRNA synthetase: trpS (INR76_03685).
* L-Valine => L-Valyl-tRNA(Val). ATP + L-Valine + tRNA(Val) <=> AMP + Diphosphate + L-Valyl-tRNA(Val) (R03665, EC 6.1.1.9). Catalysed by valyl-tRNA synthetase: INR76_00965.
* L-Aspartate => L-Aspartyl-tRNA(Asp). tRNA(Asp) + L-Aspartate + ATP <=> L-Aspartyl-tRNA(Asp) + Diphosphate + AMP (R05577, EC 6.1.1.12). Catalysed by aspartyl-tRNA synthetase: aspS (INR76_02980).
* L-Glutamate => L-Glutamyl-tRNA(Glu). tRNA(Glu) + L-Glutamate + ATP <=> L-Glutamyl-tRNA(Glu) + Diphosphate + AMP (R05578, EC 6.1.1.17). Catalysed by glutamyl-tRNA synthetase: INR76_04065.
* L-Serine => L-Seryl-tRNA(Sec). ATP + L-Serine + tRNA(Sec) <=> AMP + Diphosphate + L-Seryl-tRNA(Sec) (R08218, EC 6.1.1.11). Catalysed by seryl-tRNA synthetase: serS.

Other genes on the map:
* INR76_04565: tRNA-Ala [K14218]
* INR76_08780: tRNA-Ala [K14218]
* INR76_12290: tRNA-Ala [K14218]
* INR76_00725: tRNA-Arg [K14219]
* INR76_01545: tRNA-Arg [K14219]
* INR76_11140: tRNA-Arg [K14219]
* INR76_03465: tRNA-Asn [K14220]
* INR76_05330: tRNA-Asp [K14221]
* INR76_04105: tRNA-Cys [K14222]
* INR76_02780: tRNA-Gln [K14223]
* INR76_01060: tRNA-Glu [K14224]
* INR76_02335: tRNA-Gly [K14225]
* INR76_08380: tRNA-Gly [K14225]
* INR76_08685: tRNA-His [K14226]
* INR76_08775: tRNA-Ile [K14227]
* INR76_12295: tRNA-Ile [K14227]
* INR76_02330: tRNA-Leu [K14228]
* INR76_05460: tRNA-Leu [K14228]
* INR76_06275: tRNA-Leu [K14228]
* INR76_12920: tRNA-Leu [K14228]
* INR76_12835: tRNA-Lys [K14229]
* INR76_02090: tRNA-Met [K14230]
* INR76_04225: tRNA-Ile [K14230]
* INR76_12170: tRNA-Met [K14230]
* INR76_06575: tRNA-Phe [K14231]
* INR76_09075: tRNA-Pro [K14232]
* INR76_11135: tRNA-Pro [K14232]
* INR76_02905: tRNA-Ser [K14233]
* INR76_11130: tRNA-Ser [K14233]
* INR76_12745: tRNA-Ser [K14233]
* INR76_08370: tRNA-Thr [K14234]
* INR76_08385: tRNA-Thr [K14234]
* INR76_08395: tRNA-Trp [K14235]
* INR76_08375: tRNA-Tyr [K14236]
* INR76_06910: tRNA-Val [K14237]
